# Streptococcus suis JSHA1003

Carbohydrate-active enzymes of this genome, by CAZy family (locus or protein name [GenBank protein]).
Taxonomy ID: 1307
Lineage: cellular organisms; Bacteria; Bacillati; Bacillota; Bacilli; Lactobacillales; Streptococcaceae; Streptococcus
Glycoside Hydrolases (GH) in 37 proteins; GlycosylTransferases (GT) in 38 proteins; Carbohydrate Esterases (CE) in 2 proteins; Carbohydrate-Binding Modules (CBM) in 12 proteins

GH1 (7): DP112_08820 [AXI68154.1]; DP112_10450 [AXI68452.1]; DP112_08805 [AXI68151.1]; DP112_01055 [AXI66741.1]; DP112_08830 [AXI68156.1]; DP112_01440 (LacG) [AXI66808.1]; DP112_08890 [AXI68168.1]
GH3 (3): DP112_08040 [AXI68009.1]; DP112_10775 [AXI68509.1]; DP112_10765 [AXI68507.1]
GH4 (1): DP112_10455 [AXI68453.1]
GH13 (3): DP112_07270 [AXI67871.1]; DP112_07275 (GtfA) [AXI67872.1]; DP112_01200 (TreC) [AXI66765.1]
GH20 (1): DP112_09330 [AXI68248.1]
GH23 (2): DP112_07195 [AXI67857.1]; DP112_04960 [AXI67442.1]
GH25 (1): DP112_07910 [AXI67986.1]
GH32 (2): DP112_03080 [AXI67097.1]; DP112_08735 [AXI68138.1]
GH35 (1): DP112_02315 [AXI66952.1]
GH36 (2): DP112_07295 [AXI67876.1]; DP112_01020 [AXI66734.1]
GH38 (1): DP112_09340 [AXI68250.1]
GH73 (1): DP112_06515 (fragment) [AXI68598.1]
GH77 (2): DP112_02005 (MalQ) [AXI66906.1]; DP112_10700 (MalQ) [AXI68494.1]
GH92 (1): DP112_09350 [AXI68252.1]
GH125 (1): DP112_09345 [AXI68251.1]
GH170 (1): DP112_10445 [AXI68451.1]
GHnc (1): DP112_09675 [AXI68309.1]
GT2 (11): DP112_04680 [AXI67390.1]; DP112_09225 [AXI68228.1]; DP112_06450 [AXI67715.1]; DP112_09130 [AXI68212.1]; DP112_06465 [AXI67718.1]; DP112_06500 [AXI67724.1]; DP112_03275 [AXI67136.1]; DP112_01740 (fragment) [AXI68569.1]; DP112_09210 [AXI68226.1]; DP112_03255 [AXI67132.1]; DP112_10760 [AXI68506.1]
GT4 (6): DP112_07525 [AXI67918.1]; DP112_07530 [AXI67919.1]; DP112_09165 (GtfA) [AXI68219.1]; DP112_06455 [AXI67716.1]; DP112_06505 [AXI67725.1]; DP112_06460 [AXI67717.1]
GT5 (1): DP112_04635 [AXI67382.1]
GT8 (5): DP112_05300 (fragment) [AXI67506.1]; DP112_09160 (GtfB) [AXI68218.1]; DP112_06470 [AXI67719.1]; DP112_09235 [AXI68230.1]; DP112_10165 [AXI68400.1]
GT8+GT2 (1): DP112_10315 [AXI68429.1]
GT14 (1): DP112_03260 (fragment) [AXI67133.1]
GT28 (1): DP112_02450 [AXI66978.1]
GT35 (2): DP112_03870 [AXI67246.1]; DP112_02010 [AXI66907.1]
GT51 (3): DP112_02080 [AXI66920.1]; DP112_00770 [AXI66686.1]; DP112_09965 [AXI68366.1]
GT101+GT2 (1): DP112_09215 [AXI68227.1]
GT113 (1): DP112_09220 (fragment) [AXI68619.1]
GT119 (2): DP112_07895 [AXI67984.1]; DP112_03570 [AXI67191.1]
GTnc (1): DP112_06440 [AXI67713.1]
CE4 (1): DP112_02700 [AXI67026.1]
CE9 (1): DP112_06360 (NagA) [AXI67697.1]
CBM26+CBM26+CBM26 (1): DP112_04950 [AXI68586.1]
CBM32+GH16+GH20 (1): DP112_03400 [AXI67159.1]
CBM32+GH85 (1): DP112_09355 [AXI68253.1]
CBM41+CBM41+GH13+CBM41+CBM41+CBM48+GH13 (1): DP112_10390 [AXI68628.1]
CBM48+GH13 (1): DP112_04630 [AXI67381.1]
CBM50 (4): DP112_10895 [AXI68532.1]; DP112_05715 [AXI67579.1]; DP112_06020 [AXI67634.1]; DP112_01190 [AXI68561.1]
CBM68+CBM48+GH13 (1): DP112_10730 (PulA) [AXI68500.1]